N-glycan degradation in Byssothecium circinans

Class: Glycan metabolism. Proteins placed by automatic annotation (unreviewed entries).

Other members. Genes: CC80DRAFT_527493 (A0A6A5TK39), CC80DRAFT_535554 (A0A6A5TV61)
